A KEGG organism pathway
Organism: Pseudomonas fortuita (Prokaryotes > Bacteria > other Gammaproteobacteria > Pseudomonas)
Projected from a reference pathway through KEGG orthologs, so not all of it need apply to this organism.

## Reaction sequence 1
1) Acetyl-CoA + Oxaloacetate <=> Citrate. Citrate + CoA <=> Acetyl-CoA + H2O + Oxaloacetate (R00351, EC 2.3.3.1, 2.3.3.5). Catalysed by citrate synthase: gltA (OZ911_20005); 2-methylcitrate synthase: prpC (OZ911_09845).
2) Citrate <=> cis-Aconitate. Citrate <=> cis-Aconitate + H2O (R01325, EC 4.2.1.3). Catalysed by aconitate hydratase 2 / 2-methylisocitrate dehydratase: acnB (OZ911_09865); aconitate hydratase A / 2-methylisocitrate dehydratase: acnA (OZ911_07960).
3) cis-Aconitate <=> Isocitrate. Isocitrate <=> cis-Aconitate + H2O (R01900, EC 4.2.1.3). Catalysed by aconitate hydratase 2 / 2-methylisocitrate dehydratase: acnB; aconitate hydratase A / 2-methylisocitrate dehydratase: acnA.
4) Isocitrate => Glyoxylate. Isocitrate <=> Succinate + Glyoxylate (R00479, EC 4.1.3.1). Catalysed by isocitrate/methylisocitrate lyase: aceA (OZ911_19610).
5) Acetyl-CoA + Glyoxylate <=> (S)-Malate. (S)-Malate + CoA <=> Acetyl-CoA + H2O + Glyoxylate (R00472, EC 2.3.3.9). Catalysed by malate synthase: OZ911_01905, OZ911_16565, OZ911_17285.
6) (S)-Malate <=> Oxaloacetate. (S)-Malate + NAD+ <=> Oxaloacetate + NADH + H+ (R00342, EC 1.1.1.37). Catalysed by malate dehydrogenase: OZ911_03465.

## Further reactions
* Acetyl-CoA => Acetoacetyl-CoA. 2 Acetyl-CoA <=> CoA + Acetoacetyl-CoA (R00238, EC 2.3.1.9). Catalysed by acetyl-CoA C-acetyltransferase: OZ911_03135, OZ911_09285, OZ911_17315, OZ911_17715, OZ911_24340.
* (R)-3-Hydroxybutanoyl-CoA => Crotonoyl-CoA. (R)-3-Hydroxybutanoyl-CoA <=> Crotonoyl-CoA + H2O (R03027, EC 4.2.1.55). Catalysed by 3-hydroxybutyryl-CoA dehydratase: OZ911_21530.
* 2-Phosphoglycolate => Glycolate. 2-Phosphoglycolate + H2O <=> Glycolate + Orthophosphate (R01334, EC 3.1.3.18). Catalysed by phosphoglycolate phosphatase: OZ911_00445, OZ911_02270, OZ911_07220, OZ911_20870.
* Glycolate + Oxygen <=> Glyoxylate + Hydrogen peroxide (R00475, EC 1.1.3.15). Catalysed by glycolate dehydrogenase FAD-linked subunit: glcD (OZ911_16545), glcD (OZ911_17265); glycolate dehydrogenase FAD-binding subunit: glcE (OZ911_16550), glcE (OZ911_17270); glycolate dehydrogenase iron-sulfur subunit: glcF (OZ911_16555), glcF (OZ911_17275).
* Hydrogen peroxide => Oxygen. 2 Hydrogen peroxide <=> Oxygen + 2 H2O (R00009, EC 1.11.1.6). Catalysed by catalase: katE (OZ911_00580), OZ911_02625, OZ911_13080.
* Glycine => L-Serine. 5,10-Methylenetetrahydrofolate + Glycine + H2O <=> Tetrahydrofolate + L-Serine (R00945, EC 2.1.2.1). Catalysed by glycine hydroxymethyltransferase: OZ911_01720, glyA (OZ911_03505), glyA (OZ911_11440).
* Hydroxypyruvate => D-Glycerate. D-Glycerate + NAD+ <=> Hydroxypyruvate + NADH + H+ (R01388, EC 1.1.1.29, 1.1.1.81). Catalysed by glycerate dehydrogenase: OZ911_03935; glyoxylate/hydroxypyruvate/2-ketogluconate reductase: OZ911_24060.
* Hydroxypyruvate => D-Glycerate. D-Glycerate + NADP+ <=> Hydroxypyruvate + NADPH + H+ (R01392, EC 1.1.1.79, 1.1.1.81). Catalysed by glyoxylate/hydroxypyruvate/2-ketogluconate reductase: OZ911_24060.
* Glycine => Ammonia. Glycine + Tetrahydrofolate + NAD+ <=> 5,10-Methylenetetrahydrofolate + Ammonia + CO2 + NADH + H+ (R01221, EC 1.4.1.27). Catalysed by glycine cleavage system P protein (glycine dehydrogenase): gcvP (OZ911_04865), gcvP (OZ911_11435), gcvP (OZ911_27740); dihydrolipoyl dehydrogenase: lpdA (OZ911_19970), lpdA (OZ911_21055), lpdA (OZ911_28600); glycine cleavage system T protein (aminomethyltransferase): gcvT (OZ911_04855), gcvT (OZ911_27750); glycine cleavage system H protein: gcvH (OZ911_04870), gcvH (OZ911_11430), gcvH (OZ911_27745).
* Glyoxylate => 2-Hydroxy-3-oxopropanoate. 2 Glyoxylate <=> 2-Hydroxy-3-oxopropanoate + CO2 (R00013, EC 4.1.1.47). Catalysed by tartronate-semialdehyde synthase: gcl (OZ911_16515), gcl (OZ911_20490).
* Formate <=> CO2. Formate + NAD+ <=> H+ + CO2 + NADH (R00519, EC 1.17.1.9). Catalysed by formate dehydrogenase major subunit: fdnG (OZ911_02670), fdhF (OZ911_09130); formate dehydrogenase iron-sulfur subunit: fdxH (OZ911_02675), OZ911_09125; formate dehydrogenase subunit delta: OZ911_09135; formate dehydrogenase subunit gamma: OZ911_02680, OZ911_09120.
* Glycolate <=> Glyoxylate. Glycolate + NADP+ <=> Glyoxylate + NADPH + H+ (R00465, EC 1.1.1.79). Catalysed by glyoxylate/hydroxypyruvate/2-ketogluconate reductase: OZ911_24060.
* Glycolate => Glyoxylate. Glycolate + Acceptor <=> Glyoxylate + Reduced acceptor (R00476, EC 1.1.99.14). Catalysed by glycolate dehydrogenase FAD-linked subunit: glcD; glycolate dehydrogenase FAD-binding subunit: glcE; glycolate dehydrogenase iron-sulfur subunit: glcF.
* Glycolate <=> Glyoxylate. Glycolate + NAD+ <=> Glyoxylate + NADH + H+ (R00717, EC 1.1.1.29). Catalysed by glycerate dehydrogenase: OZ911_03935.
* L-Glutamate => L-Glutamine. ATP + L-Glutamate + Ammonia <=> ADP + Orthophosphate + L-Glutamine (R00253, EC 6.3.1.2). Catalysed by glutamine synthetase: OZ911_09060, OZ911_15010, glnT (OZ911_16860), OZ911_21030, OZ911_21505, glnA (OZ911_26890), OZ911_27695, OZ911_27700, OZ911_28260.
* Hydroxypyruvate <=> 2-Hydroxy-3-oxopropanoate (R01394, EC 5.3.1.22). Catalysed by hydroxypyruvate isomerase: hyi (OZ911_16520), hyi (OZ911_20495).
* D-Glycerate <=> 2-Hydroxy-3-oxopropanoate. D-Glycerate + NAD+ <=> 2-Hydroxy-3-oxopropanoate + NADH + H+ (R01745, EC 1.1.1.60). Catalysed by 2-hydroxy-3-oxopropionate reductase: OZ911_16525, OZ911_20500.
* D-Glycerate <=> 2-Hydroxy-3-oxopropanoate. D-Glycerate + NADP+ <=> 2-Hydroxy-3-oxopropanoate + NADPH + H+ (R01747, EC 1.1.1.60). Catalysed by 2-hydroxy-3-oxopropionate reductase: OZ911_16525, OZ911_20500.
* D-Glycerate => 2-Phospho-D-glycerate. D-Glycerate + ATP <=> 2-Phospho-D-glycerate + ADP (R08572, EC 2.7.1.165). Catalysed by glycerate 2-kinase: OZ911_14855; glycerate 2-kinase: OZ911_16530, OZ911_20505.
* Acetate => Acetyl-CoA. ATP + Acetate + CoA <=> AMP + Diphosphate + Acetyl-CoA (R00235, EC 6.2.1.1). Catalysed by acetyl-CoA synthetase: OZ911_09275, acs (OZ911_21200), acs (OZ911_24730).
* 4-Hydroxy-2-oxoglutarate <=> Pyruvate + Glyoxylate (R00470, EC 4.1.3.42). Catalysed by 2-dehydro-3-deoxyphosphogluconate aldolase / (4S)-4-hydroxy-2-oxoglutarate aldolase: OZ911_05030.
* N-Formylderivatives => Formate. N-Formyl-L-glutamate + H2O <=> Formate + L-Glutamate (R00525, EC 3.5.1.68). Catalysed by N-formylglutamate deformylase: hutG (OZ911_26810).
* N-Formylderivatives => Formate. 10-Formyltetrahydrofolate + H2O <=> Formate + Tetrahydrofolate (R00944, EC 3.5.1.10). Catalysed by formyltetrahydrofolate deformylase: purU (OZ911_01745), purU (OZ911_17535), purU (OZ911_23335).
* meso-Tartaric acid <=> 2-Hydroxy-3-oxosuccinate. meso-Tartaric acid + NAD+ <=> 2-Hydroxy-3-oxosuccinate + NADH + H+ (R02545, EC 1.1.1.93). Catalysed by tartrate dehydrogenase/decarboxylase / D-malate dehydrogenase: OZ911_16985.
* (R,R)-Tartaric acid <=> 2-Hydroxy-3-oxosuccinate. (R,R)-Tartaric acid + NAD+ <=> 2-Hydroxy-3-oxosuccinate + NADH + H+ (R06180, EC 1.1.1.93). Catalysed by tartrate dehydrogenase/decarboxylase / D-malate dehydrogenase: OZ911_16985.

The pathway described above: Glyoxylate and dicarboxylate metabolism - Pseudomonas fortuita
KEGG pathway pfou00630
Class: Metabolism > Carbohydrate metabolism

## Modules complete in this genome
* Glyoxylate cycle (M00012)
* Glycine cleavage system (M00621)
